Regulon: FAR1 targets
Species: Arabidopsis thaliana
Database: PlantRegMap
Transcription factor gene: AT4G15090

Targets from ChIP-seq or literature (4):
ELF4, FHL, FHY1, FHY3
